One subsystem of EMBL GEMs Sediminibacillus albus CGMCC 1 6502, a genome-scale metabolic model of Sediminibacillus albus CGMCC 1 6502: 10 reactions and 11 genes.
The model file names no subsystems; reactions are grouped by the subsystem or pathway that their identifiers have in BiGG, VMH, KEGG or MetaCyc, so a group may be only a fragment of its pathway.

reaction | equation | compartment | EC | gene rule | PMID
Alanine glyoxylate aminotransferase  irreversible | L-Alanine + Glyoxylate <=> Glycine + Pyruvate | cytosol | 2.6.1.44 | WP_093214484.1 | -
Glycine hydroxymethyltransferase, reversible | L-Serine + 5,6,7,8-Tetrahydrofolate <=> Glycine + H2O + 5,10-Methylenetetrahydrofolate | cytosol | 2.1.2.1 | WP_093213705.1 | -
Glycine C-acetyltransferase | Acetyl-CoA + Glycine <=> L-2-Amino-3-oxobutanoate + CoA | cytosol | 2.3.1.37 | WP_093210603.1 | -
Glycerate kinase | ATP + (R)-Glycerate => D-Glycerate 2-phosphate + ADP + H+ | cytosol | 2.7.1.31 | WP_093216712.1 | -
Phosphoglycerate dehydrogenase | 3-Phospho-D-glycerate + NAD+ => 3-Phosphohydroxypyruvate + H+ + NADH | cytosol | 1.1.1.95 | WP_093214481.1 | -
Phosphoserine transaminase | 3-Phosphohydroxypyruvate + L-Glutamate => 2-Oxoglutarate + O-Phospho-L-serine | cytosol | 2.6.1.52 | - | -
Phosphoserine phosphatase (L-serine) | H2O + O-Phospho-L-serine => Phosphate + L-Serine | cytosol | 3.1.3.3 | WP_093215324.1 | -
L-serine deaminase | L-Serine => Ammonium + Pyruvate | cytosol | 4.3.1.19 | WP_093211499.1 or (WP_093210817.1 and WP_093210819.1) | -
D-serine deaminase | D-Serine => Ammonium + Pyruvate | cytosol | 4.3.1.18 | WP_093212350.1 | -
L-threonine dehydrogenase | NAD+ + L-Threonine => L-2-Amino-3-oxobutanoate + H+ + NADH | cytosol | 1.1.1.103 | WP_093210605.1 | -

Genes: WP_093214484.1, WP_093213705.1, WP_093210603.1, WP_093216712.1, WP_093214481.1, WP_093215324.1, WP_093212350.1, WP_093211499.1, WP_093210817.1, WP_093210819.1, WP_093210605.1

Subsystem: Glycine and Serine Metabolism